Protein modification > phosphorylation > CAMK protein kinase superfamily > SNF1-related SnRK1 kinase complex > catalytic subunit alpha
Daucus carota, MapMan bin assignment (PLAZA 5.0)

Identifier: 18.4.5.1.1
Parent bin: Protein modification > phosphorylation > CAMK protein kinase superfamily > SNF1-related SnRK1 kinase complex

Genes assigned to this bin (3):
- DCAR_011074
- DCAR_025388
- DCAR_013533
